Organism: Gossypium hirsutum
Source: MapMan bin assignment (PLAZA 5.0)

Genes assigned to this bin (39):
Gohir.A02G104200, Gohir.A03G186400, Gohir.A04G087800, Gohir.A07G066900, Gohir.A07G140400, Gohir.A08G113100, Gohir.A08G127500, Gohir.A09G049500, Gohir.A09G191300, Gohir.A10G093100, Gohir.A10G151700, Gohir.A10G178800, Gohir.A11G013000, Gohir.A11G023301, Gohir.A11G092850, Gohir.A11G092900, Gohir.A12G022200, Gohir.A12G232800, Gohir.A12G254532, Gohir.A13G043800, Gohir.D02G207200, Gohir.D03G079500, Gohir.D04G128200, Gohir.D07G071500, Gohir.D07G145700,
Gohir.D08G133900, Gohir.D08G148900, Gohir.D09G050700, Gohir.D09G185800, Gohir.D10G095100, Gohir.D10G114600, Gohir.D10G185500, Gohir.D11G013300, Gohir.D11G023000, Gohir.D11G097733, Gohir.D12G022600, Gohir.D12G234600, Gohir.D12G255300, Gohir.D13G042300

MapMan bin: Cell cycle organisation > cytokinesis > endoplasmic reticulum (ER) reorganisation > ER-associated protein (Reticulon)
Identifier: 13.4.5.1
Parent bin: Cell cycle organisation > cytokinesis > endoplasmic reticulum (ER) reorganisation
